D-gluconate degradation in Papaver somniferum

Class: Carbohydrate acid metabolism. Proteins placed by automatic annotation (unreviewed entries).

Member: gluconokinase (EC 2.7.1.12). Genes: A0A1N7T9S2, C5167_041144 (A0A4Y7IKC6)
  D-gluconate + ATP = 6-phospho-D-gluconate + ADP + H(+) [RHEA:19433]
